# Carubv10009866m.g targets

Organism: Capsella rubella
Source: PlantRegMap
Method: promoter motif matches that lie in conserved elements or pass the FunTFBS conservation filter

Targets with a functional binding site (FunTFBS) (145):
Carubv10021716m.g, Carubv10016716m.g, Carubv10025905m.g, Carubv10002100m.g, Carubv10013688m.g, Carubv10004197m.g, Carubv10014098m.g, Carubv10020234m.g, Carubv10010052m.g, Carubv10011550m.g, Carubv10011950m.g, Carubv10008207m.g, Carubv10018527m.g, Carubv10005582m.g, Carubv10021435m.g, Carubv10013769m.g, Carubv10017683m.g, Carubv10008101m.g, Carubv10004640m.g, Carubv10006047m.g, Carubv10011955m.g, Carubv10022353m.g, Carubv10018522m.g, Carubv10007389m.g, Carubv10013632m.g,
Carubv10008870m.g, Carubv10010380m.g, Carubv10016463m.g, Carubv10002419m.g, Carubv10013928m.g, Carubv10005046m.g, Carubv10016192m.g, Carubv10016269m.g, Carubv10011417m.g, Carubv10011782m.g, Carubv10007016m.g, Carubv10006338m.g, Carubv10025124m.g, Carubv10004394m.g, Carubv10023554m.g, Carubv10008677m.g, Carubv10010564m.g, Carubv10006316m.g, Carubv10002570m.g, Carubv10025652m.g, Carubv10004410m.g, Carubv10006222m.g, Carubv10014087m.g, Carubv10001781m.g, Carubv10022493m.g,
Carubv10011415m.g, Carubv10019510m.g, Carubv10005361m.g, Carubv10000607m.g, Carubv10027889m.g, Carubv10018372m.g, Carubv10001432m.g, Carubv10026708m.g, Carubv10020749m.g, Carubv10015750m.g, Carubv10012364m.g, Carubv10022235m.g, Carubv10007450m.g, Carubv10015505m.g, Carubv10018711m.g, Carubv10007480m.g, Carubv10000378m.g, Carubv10024668m.g, Carubv10016501m.g, Carubv10003099m.g, Carubv10002118m.g, Carubv10019100m.g, Carubv10018990m.g, Carubv10026195m.g, Carubv10014262m.g,
Carubv10024140m.g, Carubv10022040m.g, Carubv10025908m.g, Carubv10011490m.g, Carubv10001363m.g, Carubv10014920m.g, Carubv10024779m.g, Carubv10003355m.g, Carubv10013158m.g, Carubv10010456m.g, Carubv10011806m.g, Carubv10005987m.g, Carubv10014698m.g, Carubv10026413m.g, Carubv10008798m.g, Carubv10002284m.g, Carubv10016076m.g, Carubv10009158m.g, Carubv10019584m.g, Carubv10013334m.g, Carubv10022587m.g, Carubv10002002m.g, Carubv10008094m.g, Carubv10006894m.g, Carubv10015514m.g,
Carubv10018666m.g, Carubv10003474m.g, Carubv10021932m.g, Carubv10014747m.g, Carubv10007018m.g, Carubv10007021m.g, Carubv10024967m.g, Carubv10015925m.g, Carubv10001952m.g, Carubv10013250m.g, Carubv10026572m.g, Carubv10017450m.g, Carubv10000077m.g, Carubv10018954m.g, Carubv10001558m.g, Carubv10025181m.g, Carubv10007619m.g, Carubv10002723m.g, Carubv10000170m.g, Carubv10013490m.g, Carubv10024250m.g, Carubv10009246m.g, Carubv10014709m.g, Carubv10019247m.g, Carubv10018741m.g,
Carubv10027000m.g, Carubv10016584m.g, Carubv10018478m.g, Carubv10019248m.g, Carubv10003219m.g, Carubv10022155m.g, Carubv10014506m.g, Carubv10026069m.g, Carubv10007311m.g, Carubv10006520m.g, Carubv10018924m.g, Carubv10027892m.g, Carubv10013937m.g, Carubv10024628m.g, Carubv10000231m.g, Carubv10000885m.g, Carubv10008078m.g, Carubv10014412m.g, Carubv10024125m.g, Carubv10016510m.g

Targets with a motif in a conserved element (758):
Carubv10018199m.g Carubv10010922m.g Carubv10028221m.g Carubv10009436m.g Carubv10018930m.g Carubv10009008m.g Carubv10015457m.g Carubv10016896m.g Carubv10015250m.g Carubv10001193m.g Carubv10001638m.g Carubv10027741m.g Carubv10016810m.g Carubv10021350m.g Carubv10008174m.g Carubv10000180m.g Carubv10004276m.g Carubv10011332m.g Carubv10013182m.g Carubv10007293m.g Carubv10001634m.g Carubv10015405m.g Carubv10011309m.g Carubv10011226m.g Carubv10007645m.g
Carubv10018606m.g Carubv10013371m.g Carubv10025262m.g Carubv10010453m.g Carubv10019213m.g Carubv10016533m.g Carubv10018646m.g Carubv10010916m.g Carubv10019451m.g Carubv10011342m.g Carubv10022199m.g Carubv10008903m.g Carubv10002950m.g Carubv10024005m.g Carubv10003187m.g Carubv10001530m.g Carubv10002643m.g Carubv10003389m.g Carubv10001111m.g Carubv10024601m.g Carubv10025952m.g Carubv10007851m.g Carubv10003101m.g Carubv10017394m.g Carubv10019751m.g
Carubv10006714m.g Carubv10020596m.g Carubv10012985m.g Carubv10001665m.g Carubv10015279m.g Carubv10000822m.g Carubv10020327m.g Carubv10011689m.g Carubv10023339m.g Carubv10028261m.g Carubv10026035m.g Carubv10016731m.g Carubv10018117m.g Carubv10012318m.g Carubv10000021m.g Carubv10006464m.g Carubv10001963m.g Carubv10002487m.g Carubv10017474m.g Carubv10022887m.g Carubv10007126m.g Carubv10022654m.g Carubv10014598m.g Carubv10012143m.g Carubv10018295m.g
Carubv10003074m.g Carubv10010782m.g Carubv10003468m.g Carubv10012312m.g Carubv10003511m.g Carubv10006162m.g Carubv10012679m.g Carubv10013400m.g Carubv10004389m.g Carubv10007748m.g Carubv10003706m.g Carubv10008233m.g Carubv10016565m.g Carubv10019028m.g Carubv10022957m.g Carubv10020876m.g Carubv10028424m.g Carubv10011998m.g Carubv10012445m.g Carubv10008812m.g Carubv10000503m.g Carubv10006951m.g Carubv10016351m.g Carubv10025655m.g Carubv10008088m.g
Carubv10027062m.g Carubv10019225m.g Carubv10022201m.g Carubv10028578m.g Carubv10022316m.g Carubv10021611m.g Carubv10006934m.g Carubv10013720m.g Carubv10012002m.g Carubv10000363m.g Carubv10002418m.g Carubv10025334m.g Carubv10025130m.g Carubv10011112m.g Carubv10018024m.g Carubv10028303m.g Carubv10005731m.g Carubv10024230m.g Carubv10011881m.g Carubv10001318m.g Carubv10022584m.g Carubv10006648m.g Carubv10004457m.g Carubv10005032m.g Carubv10008795m.g
Carubv10026094m.g Carubv10013794m.g Carubv10013851m.g Carubv10019911m.g Carubv10028672m.g Carubv10006365m.g Carubv10015869m.g Carubv10008994m.g Carubv10006612m.g Carubv10002919m.g Carubv10010984m.g Carubv10015969m.g Carubv10025706m.g Carubv10004648m.g Carubv10025576m.g Carubv10010781m.g Carubv10018465m.g Carubv10012592m.g Carubv10008897m.g Carubv10005399m.g Carubv10026995m.g Carubv10018919m.g Carubv10023322m.g Carubv10025917m.g Carubv10010620m.g
Carubv10008005m.g Carubv10019228m.g Carubv10020821m.g Carubv10004464m.g Carubv10027687m.g Carubv10020950m.g Carubv10015972m.g Carubv10025824m.g Carubv10007210m.g Carubv10018063m.g Carubv10028661m.g Carubv10015106m.g Carubv10026168m.g Carubv10009395m.g Carubv10006736m.g Carubv10016316m.g Carubv10015626m.g Carubv10014123m.g Carubv10016180m.g Carubv10019167m.g Carubv10025280m.g Carubv10026893m.g Carubv10022308m.g Carubv10012618m.g Carubv10022896m.g
Carubv10022018m.g Carubv10001974m.g Carubv10003239m.g Carubv10011340m.g Carubv10017819m.g Carubv10001098m.g Carubv10008453m.g Carubv10005235m.g Carubv10009260m.g Carubv10002435m.g Carubv10001546m.g Carubv10028199m.g Carubv10003879m.g Carubv10007004m.g Carubv10021739m.g Carubv10006307m.g Carubv10007649m.g Carubv10004034m.g Carubv10006656m.g Carubv10010367m.g Carubv10018224m.g Carubv10012891m.g Carubv10010270m.g Carubv10025324m.g Carubv10011621m.g
Carubv10025350m.g Carubv10001051m.g Carubv10003982m.g Carubv10001521m.g Carubv10000624m.g Carubv10012456m.g Carubv10019136m.g Carubv10007306m.g Carubv10023408m.g Carubv10018636m.g Carubv10025377m.g Carubv10000732m.g Carubv10026153m.g Carubv10009327m.g Carubv10017866m.g Carubv10023490m.g Carubv10008212m.g Carubv10010608m.g Carubv10016289m.g Carubv10019250m.g Carubv10005841m.g Carubv10015926m.g Carubv10022811m.g Carubv10001494m.g Carubv10023299m.g
Carubv10023155m.g Carubv10009571m.g Carubv10005967m.g Carubv10003772m.g Carubv10000706m.g Carubv10021814m.g Carubv10010637m.g Carubv10004496m.g Carubv10028138m.g Carubv10008382m.g Carubv10012901m.g Carubv10006382m.g Carubv10022785m.g Carubv10002312m.g Carubv10005947m.g Carubv10011804m.g Carubv10019946m.g Carubv10022452m.g Carubv10019295m.g Carubv10024791m.g Carubv10015256m.g Carubv10006756m.g Carubv10025080m.g Carubv10006489m.g Carubv10006030m.g
Carubv10017187m.g Carubv10025139m.g Carubv10007383m.g Carubv10004952m.g Carubv10000591m.g Carubv10025730m.g Carubv10021503m.g Carubv10006528m.g Carubv10018588m.g Carubv10002659m.g Carubv10018970m.g Carubv10025543m.g Carubv10006330m.g Carubv10008918m.g Carubv10014292m.g Carubv10016793m.g Carubv10021621m.g Carubv10000030m.g Carubv10001591m.g Carubv10010983m.g Carubv10015378m.g Carubv10024775m.g Carubv10003305m.g Carubv10015193m.g Carubv10028637m.g
Carubv10013056m.g Carubv10007295m.g Carubv10022206m.g Carubv10021950m.g Carubv10002676m.g Carubv10007766m.g Carubv10012083m.g Carubv10028061m.g Carubv10002654m.g Carubv10001550m.g Carubv10005063m.g Carubv10004481m.g Carubv10025986m.g Carubv10007122m.g Carubv10008773m.g Carubv10021532m.g Carubv10011734m.g Carubv10006331m.g Carubv10019254m.g Carubv10013780m.g Carubv10020067m.g Carubv10019245m.g Carubv10016853m.g Carubv10027456m.g Carubv10027890m.g
Carubv10001705m.g Carubv10020838m.g Carubv10022536m.g Carubv10018933m.g Carubv10000775m.g Carubv10009992m.g Carubv10003225m.g Carubv10007256m.g Carubv10014239m.g Carubv10006949m.g Carubv10001415m.g Carubv10005606m.g Carubv10005383m.g Carubv10002409m.g Carubv10007365m.g Carubv10013468m.g Carubv10015700m.g Carubv10009995m.g Carubv10028616m.g Carubv10004237m.g Carubv10014628m.g Carubv10000539m.g Carubv10001181m.g Carubv10027950m.g Carubv10005453m.g
Carubv10006239m.g Carubv10025897m.g Carubv10003745m.g Carubv10005193m.g Carubv10025157m.g Carubv10023521m.g Carubv10002117m.g Carubv10027698m.g Carubv10016277m.g Carubv10015013m.g Carubv10003395m.g Carubv10005201m.g Carubv10022879m.g Carubv10018431m.g Carubv10004470m.g Carubv10015864m.g Carubv10025286m.g Carubv10017547m.g Carubv10025629m.g Carubv10021317m.g Carubv10021797m.g Carubv10027359m.g Carubv10024617m.g Carubv10025994m.g Carubv10023532m.g
Carubv10025333m.g Carubv10011468m.g Carubv10013808m.g Carubv10015237m.g Carubv10023099m.g Carubv10007717m.g Carubv10007216m.g Carubv10002790m.g Carubv10011778m.g Carubv10002612m.g Carubv10001003m.g Carubv10007227m.g Carubv10003586m.g Carubv10008497m.g Carubv10028256m.g Carubv10023807m.g Carubv10010563m.g Carubv10027237m.g Carubv10003154m.g Carubv10007536m.g Carubv10020996m.g Carubv10015450m.g Carubv10028465m.g Carubv10012474m.g Carubv10019769m.g
Carubv10008502m.g Carubv10010923m.g Carubv10020323m.g Carubv10025823m.g Carubv10012274m.g Carubv10015859m.g Carubv10011496m.g Carubv10026816m.g Carubv10022868m.g Carubv10022313m.g Carubv10007468m.g Carubv10021471m.g Carubv10022889m.g Carubv10003620m.g Carubv10021852m.g Carubv10006197m.g Carubv10020190m.g Carubv10021582m.g Carubv10000532m.g Carubv10025800m.g Carubv10025754m.g Carubv10027980m.g Carubv10017304m.g Carubv10012111m.g Carubv10026897m.g
Carubv10005572m.g Carubv10021272m.g Carubv10020148m.g Carubv10003786m.g Carubv10012968m.g Carubv10026490m.g Carubv10006594m.g Carubv10000956m.g Carubv10006897m.g Carubv10010694m.g Carubv10019354m.g Carubv10011102m.g Carubv10023589m.g Carubv10025257m.g Carubv10013577m.g Carubv10018642m.g Carubv10024199m.g Carubv10007935m.g Carubv10006608m.g Carubv10013715m.g Carubv10009479m.g Carubv10008185m.g Carubv10002763m.g Carubv10011025m.g Carubv10013985m.g
Carubv10012907m.g Carubv10002215m.g Carubv10019901m.g Carubv10007821m.g Carubv10012410m.g Carubv10009667m.g Carubv10016016m.g Carubv10018420m.g Carubv10000457m.g Carubv10024630m.g Carubv10012573m.g Carubv10021349m.g Carubv10013157m.g Carubv10025553m.g Carubv10012454m.g Carubv10002427m.g Carubv10012664m.g Carubv10012867m.g Carubv10021954m.g Carubv10026001m.g Carubv10019664m.g Carubv10003763m.g Carubv10015692m.g Carubv10027135m.g Carubv10022320m.g
Carubv10008925m.g Carubv10002603m.g Carubv10003900m.g Carubv10024761m.g Carubv10024746m.g Carubv10020761m.g Carubv10028073m.g Carubv10028515m.g Carubv10003039m.g Carubv10002850m.g Carubv10010976m.g Carubv10001769m.g Carubv10001749m.g Carubv10025881m.g Carubv10011419m.g Carubv10015769m.g Carubv10005083m.g Carubv10011470m.g Carubv10009300m.g Carubv10008782m.g Carubv10014418m.g Carubv10020483m.g Carubv10027245m.g Carubv10014530m.g Carubv10017279m.g
Carubv10021365m.g Carubv10024302m.g Carubv10016715m.g Carubv10009124m.g Carubv10024930m.g Carubv10018851m.g Carubv10020091m.g Carubv10026101m.g Carubv10003383m.g Carubv10016267m.g Carubv10011260m.g Carubv10004326m.g Carubv10004828m.g Carubv10008771m.g Carubv10000784m.g Carubv10001967m.g Carubv10001836m.g Carubv10005892m.g Carubv10018362m.g Carubv10014015m.g Carubv10015182m.g Carubv10028544m.g Carubv10020287m.g Carubv10028516m.g Carubv10001155m.g
Carubv10004017m.g Carubv10018735m.g Carubv10024585m.g Carubv10013385m.g Carubv10018134m.g Carubv10026794m.g Carubv10018659m.g Carubv10026984m.g Carubv10020954m.g Carubv10003583m.g Carubv10011252m.g Carubv10006413m.g Carubv10002141m.g Carubv10008149m.g Carubv10012165m.g Carubv10000068m.g Carubv10009526m.g Carubv10006765m.g Carubv10015673m.g Carubv10018392m.g Carubv10004579m.g Carubv10022596m.g Carubv10028596m.g Carubv10012119m.g Carubv10014814m.g
Carubv10015913m.g Carubv10012648m.g Carubv10028574m.g Carubv10002179m.g Carubv10000507m.g Carubv10015156m.g Carubv10021146m.g Carubv10025372m.g Carubv10009191m.g Carubv10025841m.g Carubv10022776m.g Carubv10007193m.g Carubv10011465m.g Carubv10019160m.g Carubv10007581m.g Carubv10028082m.g Carubv10028423m.g Carubv10001981m.g Carubv10006586m.g Carubv10019758m.g Carubv10005542m.g Carubv10002499m.g Carubv10011614m.g Carubv10012038m.g Carubv10009828m.g
Carubv10019630m.g Carubv10024803m.g Carubv10007282m.g Carubv10004397m.g Carubv10028562m.g Carubv10004521m.g Carubv10026096m.g Carubv10024880m.g Carubv10013069m.g Carubv10020555m.g Carubv10025935m.g Carubv10006955m.g Carubv10022503m.g Carubv10007630m.g Carubv10025612m.g Carubv10013976m.g Carubv10005146m.g Carubv10025091m.g Carubv10003567m.g Carubv10007513m.g Carubv10010872m.g Carubv10012801m.g Carubv10000374m.g Carubv10021099m.g Carubv10024609m.g
Carubv10016492m.g Carubv10014127m.g Carubv10003215m.g Carubv10011986m.g Carubv10010304m.g Carubv10005043m.g Carubv10003068m.g Carubv10008384m.g Carubv10028146m.g Carubv10028071m.g Carubv10011326m.g Carubv10027314m.g Carubv10007647m.g Carubv10013378m.g Carubv10010559m.g Carubv10025216m.g Carubv10018897m.g Carubv10025528m.g Carubv10003327m.g Carubv10007679m.g Carubv10016753m.g Carubv10002415m.g Carubv10019141m.g Carubv10004000m.g Carubv10027324m.g
Carubv10025014m.g Carubv10006775m.g Carubv10010373m.g Carubv10011663m.g Carubv10024604m.g Carubv10011438m.g Carubv10011451m.g Carubv10011238m.g Carubv10022365m.g Carubv10004174m.g Carubv10008841m.g Carubv10018870m.g Carubv10004234m.g Carubv10011090m.g Carubv10004485m.g Carubv10027535m.g Carubv10022933m.g Carubv10020211m.g Carubv10004398m.g Carubv10002840m.g Carubv10012040m.g Carubv10008086m.g Carubv10022775m.g Carubv10020645m.g Carubv10009204m.g
Carubv10014725m.g Carubv10002303m.g Carubv10011867m.g Carubv10012929m.g Carubv10003693m.g Carubv10024845m.g Carubv10007173m.g Carubv10018848m.g Carubv10000015m.g Carubv10020798m.g Carubv10004008m.g Carubv10006451m.g Carubv10015189m.g Carubv10011448m.g Carubv10000393m.g Carubv10016078m.g Carubv10026551m.g Carubv10018234m.g Carubv10025993m.g Carubv10021098m.g Carubv10004161m.g Carubv10004743m.g Carubv10018786m.g Carubv10004869m.g Carubv10004029m.g
Carubv10026505m.g Carubv10021934m.g Carubv10003651m.g Carubv10014751m.g Carubv10006178m.g Carubv10011141m.g Carubv10023624m.g Carubv10000274m.g Carubv10010764m.g Carubv10021423m.g Carubv10000390m.g Carubv10014153m.g Carubv10011993m.g Carubv10006372m.g Carubv10018391m.g Carubv10019352m.g Carubv10025169m.g Carubv10023151m.g Carubv10018530m.g Carubv10004057m.g Carubv10007315m.g Carubv10014187m.g Carubv10022525m.g Carubv10026896m.g Carubv10028392m.g
Carubv10009370m.g Carubv10019135m.g Carubv10003589m.g Carubv10007292m.g Carubv10000284m.g Carubv10006414m.g Carubv10014937m.g Carubv10000066m.g Carubv10025072m.g Carubv10011576m.g Carubv10016535m.g Carubv10014151m.g Carubv10024318m.g Carubv10017990m.g Carubv10006227m.g Carubv10005400m.g Carubv10021366m.g Carubv10023515m.g Carubv10010868m.g Carubv10010083m.g Carubv10027565m.g Carubv10005690m.g Carubv10006200m.g Carubv10020173m.g Carubv10020430m.g
Carubv10014965m.g Carubv10018975m.g Carubv10027069m.g Carubv10023806m.g Carubv10019665m.g Carubv10006881m.g Carubv10017834m.g Carubv10009806m.g Carubv10028634m.g Carubv10001635m.g Carubv10026463m.g Carubv10024996m.g Carubv10021347m.g Carubv10009540m.g Carubv10022791m.g Carubv10000681m.g Carubv10006254m.g Carubv10013230m.g Carubv10016097m.g Carubv10023419m.g Carubv10022187m.g Carubv10014280m.g Carubv10006250m.g Carubv10026355m.g Carubv10014900m.g
Carubv10022387m.g Carubv10010920m.g Carubv10022866m.g Carubv10010220m.g Carubv10007030m.g Carubv10005052m.g Carubv10012004m.g Carubv10004356m.g Carubv10008607m.g Carubv10018804m.g Carubv10023474m.g Carubv10018255m.g Carubv10018277m.g Carubv10012057m.g Carubv10020052m.g Carubv10013929m.g Carubv10007410m.g Carubv10022764m.g Carubv10028627m.g Carubv10007023m.g Carubv10028027m.g Carubv10005498m.g Carubv10022279m.g Carubv10002889m.g Carubv10011994m.g
Carubv10012824m.g Carubv10018166m.g Carubv10027777m.g Carubv10007663m.g Carubv10006210m.g Carubv10025136m.g Carubv10022824m.g Carubv10016843m.g
